# Riboflavin metabolism - Capnocytophaga sputigena
KEGG pathway cspu00740
Organism: Capnocytophaga sputigena (Prokaryotes > Bacteria > Bacteroidota > Capnocytophaga)
Projected from a reference pathway through KEGG orthologs, so not all of it need apply to this organism.
Only part of this genome's gene assignments is listed here.
Class: Metabolism > Metabolism of cofactors and vitamins

[Riboflavin biosynthesis, plants and bacteria, GTP => riboflavin/FMN/FAD (module M00125, partly present)]
1) GTP => 2,5-Diamino-6-(5-phospho-D-ribosylamino)pyrimidin-4(3H)-one. GTP + 4 H2O <=> Formate + 2,5-Diamino-6-(5-phospho-D-ribosylamino)pyrimidin-4(3H)-one + 2 Orthophosphate (R00425, EC 3.5.4.25). Catalysed by 3,4-dihydroxy 2-butanone 4-phosphate synthase / GTP cyclohydrolase II: ribB (CGC55_01385).
2) 2,5-Diamino-6-(5-phospho-D-ribosylamino)pyrimidin-4(3H)-one => 5-Amino-6-(5'-phosphoribosylamino)uracil. 2,5-Diamino-6-(5-phospho-D-ribosylamino)pyrimidin-4(3H)-one + H2O <=> 5-Amino-6-(5'-phosphoribosylamino)uracil + Ammonia (R03459, EC 3.5.4.26). Catalysed by diaminohydroxyphosphoribosylaminopyrimidine deaminase / 5-amino-6-(5-phosphoribosylamino)uracil reductase: ribD (CGC55_10850).
3) 5-Amino-6-(5'-phosphoribosylamino)uracil => 5-Amino-6-(5'-phospho-D-ribitylamino)uracil. 5-Amino-6-(5'-phospho-D-ribitylamino)uracil + NADP+ <=> 5-Amino-6-(5'-phosphoribosylamino)uracil + NADPH + H+ (R03458, EC 1.1.1.193). Catalysed by diaminohydroxyphosphoribosylaminopyrimidine deaminase / 5-amino-6-(5-phosphoribosylamino)uracil reductase: ribD.
4) 5-Amino-6-(5'-phospho-D-ribitylamino)uracil => 5-Amino-6-(1-D-ribitylamino)uracil. Reaction R07280.
5) New starting compound: D-Ribulose 5-phosphate => L-3,4-Dihydroxybutan-2-one 4-phosphate. D-Ribulose 5-phosphate <=> L-3,4-Dihydroxybutan-2-one 4-phosphate + Formate (R07281, EC 4.1.99.12). Catalysed by 3,4-dihydroxy 2-butanone 4-phosphate synthase / GTP cyclohydrolase II: ribB.
6) 5-Amino-6-(1-D-ribitylamino)uracil + L-3,4-Dihydroxybutan-2-one 4-phosphate => 6,7-Dimethyl-8-(D-ribityl)lumazine. 5-Amino-6-(1-D-ribitylamino)uracil + L-3,4-Dihydroxybutan-2-one 4-phosphate <=> 6,7-Dimethyl-8-(D-ribityl)lumazine + 2 H2O + Orthophosphate (R04457, EC 2.5.1.78). Catalysed by 6,7-dimethyl-8-ribityllumazine synthase: CGC55_12345.
7) 6,7-Dimethyl-8-(D-ribityl)lumazine => Riboflavin. 2 6,7-Dimethyl-8-(D-ribityl)lumazine <=> Riboflavin + 5-Amino-6-(1-D-ribitylamino)uracil (R00066, EC 2.5.1.9). Catalysed by riboflavin synthase: CGC55_12245.
8) Riboflavin => FMN. ATP + Riboflavin <=> ADP + FMN (R00549, EC 2.7.1.26). Catalysed by riboflavin kinase / FMN adenylyltransferase: ribF (CGC55_04325).
9) FMN => FAD. ATP + FMN <=> Diphosphate + FAD (R00161, EC 2.7.7.2). Catalysed by riboflavin kinase / FMN adenylyltransferase: ribF.

[Further reactions]
FMN => Riboflavin. FMN + H2O <=> Riboflavin + Orthophosphate (R00548, EC 3.1.3.2). Catalysed by acid phosphatase (class A): CGC55_06935, CGC55_07505.
